Organism: Vibrio celticus. Proteins placed by automatic annotation (unreviewed entries).

Sub-pathway: L-ectoine from L-aspartate 4-semialdehyde
Step 1 of 3: diaminobutyrate--2-oxoglutarate transaminase (EC 2.6.1.76). Genes: ectB (VCE7224_04303, A0A1C3JK78)
  L-2,4-diaminobutanoate + 2-oxoglutarate = L-aspartate 4-semialdehyde + L-glutamate [RHEA:11160]
Step 2 of 3: diaminobutyrate acetyltransferase (EC 2.3.1.178). Genes: ectA (VCE7224_04302, A0A1C3JJX0)
  L-2,4-diaminobutanoate + acetyl-CoA = (2S)-4-acetamido-2-aminobutanoate + CoA + H(+) [RHEA:16901]
Step 3 of 3: ectoine synthase (EC 4.2.1.108). Genes: ectC (VCE7224_04304, A0A1C3JKP1)
  (2S)-4-acetamido-2-aminobutanoate = L-ectoine + H2O [RHEA:17281]

Pathway: ectoine biosynthesis (amine and polyamine biosynthesis) in Vibrio celticus.
